10089 (GEMsforTrophicLevels): Fatty acid elongation (odd-chain)
Organism: Mus caroli
12 reactions and 15 genes.

1. Very-Long-Chain 3-Oxoacyl Coenzyme A Synthase, EC 2.3.1.199
   H+ + heptadecanoyl-CoA + malonyl-CoA → 3-oxononadecanoyl-CoA + CO2 + CoA  (cytosol)
   Genes: Elovl2 [MGP_CAROLIEiJ_G0018456] or Elovl7 [MGP_CAROLIEiJ_G0018879] or Elovl3 [MGP_CAROLIEiJ_G0023028] or Elovl6 [MGP_CAROLIEiJ_G0025623] or Elovl1 [MGP_CAROLIEiJ_G0026374] or Elovl5 [MGP_CAROLIEiJ_G0032457] or Elovl4 [MGP_CAROLIEiJ_G0032488]
   Evidence: PMID 10479480

2. Very-Long-Chain 3-Oxoacyl Coenzyme A Reductase, EC 1.1.1.330
   3-oxononadecanoyl-CoA + H+ + NADPH → 3-hydroxynonadecanoyl-CoA + NADP+  (cytosol)
   Genes: MGP_CAROLIEiJ_G0023996
   Evidence: PMID 10479480

3. Very-Long-Chain (3R)-3-Hydroxyacyl Coenzyme A Dehydratase, EC 4.2.1.134
   3-hydroxynonadecanoyl-CoA → (2E)-nonadecenoyl-CoA + H2O  (cytosol)
   Genes: Higd2a [MGP_CAROLIEiJ_G0018539] or Hacd2 [MGP_CAROLIEiJ_G0020699] or Hacd1 [MGP_CAROLIEiJ_G0023189] or Hacd4 [MGP_CAROLIEiJ_G0026140] or Hacd3 [MGP_CAROLIEiJ_G0032350]
   Evidence: PMID 10479480

4. Very-Long-Chain Enoyl Coenzyme A Reductase, EC 1.3.1.93
   (2E)-nonadecenoyl-CoA + H+ + NADPH → NADP+ + nonadecanoyl-CoA  (cytosol)
   Genes: Tecrl [MGP_CAROLIEiJ_G0027334] or Tecr [MGP_CAROLIEiJ_G0031272]
   Evidence: PMID 10479480

5. Very-Long-Chain 3-Oxoacyl Coenzyme A Synthase, EC 2.3.1.199
   H+ + malonyl-CoA + nonadecanoyl-CoA → 3-oxoheneicosanoyl-CoA + CO2 + CoA  (cytosol)
   Genes: Elovl2 [MGP_CAROLIEiJ_G0018456] or Elovl7 [MGP_CAROLIEiJ_G0018879] or Elovl3 [MGP_CAROLIEiJ_G0023028] or Elovl6 [MGP_CAROLIEiJ_G0025623] or Elovl1 [MGP_CAROLIEiJ_G0026374] or Elovl5 [MGP_CAROLIEiJ_G0032457] or Elovl4 [MGP_CAROLIEiJ_G0032488]
   Evidence: PMID 10479480

6. Very-Long-Chain 3-Oxoacyl Coenzyme A Reductase, EC 1.1.1.330
   3-oxoheneicosanoyl-CoA + H+ + NADPH → 3-hydroxyheneicosanoyl-CoA + NADP+  (cytosol)
   Genes: MGP_CAROLIEiJ_G0023996
   Evidence: PMID 10479480

7. Very-Long-Chain (3R)-3-Hydroxyacyl Coenzyme A Dehydratase, EC 4.2.1.134
   3-hydroxyheneicosanoyl-CoA → (2E)-heneicosenoyl-CoA + H2O  (cytosol)
   Genes: Higd2a [MGP_CAROLIEiJ_G0018539] or Hacd2 [MGP_CAROLIEiJ_G0020699] or Hacd1 [MGP_CAROLIEiJ_G0023189] or Hacd4 [MGP_CAROLIEiJ_G0026140] or Hacd3 [MGP_CAROLIEiJ_G0032350]
   Evidence: PMID 10479480

8. Very-Long-Chain Enoyl Coenzyme A Reductase, EC 1.3.1.93
   (2E)-heneicosenoyl-CoA + H+ + NADPH → heneicosanoyl-CoA + NADP+  (cytosol)
   Genes: Tecrl [MGP_CAROLIEiJ_G0027334] or Tecr [MGP_CAROLIEiJ_G0031272]
   Evidence: PMID 10479480

9. Very-Long-Chain 3-Oxoacyl Coenzyme A Synthase, EC 2.3.1.199
   H+ + heneicosanoyl-CoA + malonyl-CoA → 3-oxotricosanoyl-CoA + CO2 + CoA  (cytosol)
   Genes: Elovl2 [MGP_CAROLIEiJ_G0018456] or Elovl7 [MGP_CAROLIEiJ_G0018879] or Elovl3 [MGP_CAROLIEiJ_G0023028] or Elovl6 [MGP_CAROLIEiJ_G0025623] or Elovl1 [MGP_CAROLIEiJ_G0026374] or Elovl5 [MGP_CAROLIEiJ_G0032457] or Elovl4 [MGP_CAROLIEiJ_G0032488]
   Evidence: PMID 10479480

10. Very-Long-Chain 3-Oxoacyl Coenzyme A Reductase, EC 1.1.1.330
   3-oxotricosanoyl-CoA + H+ + NADPH → 3-hydroxytricosanoyl-CoA + NADP+  (cytosol)
   Genes: MGP_CAROLIEiJ_G0023996
   Evidence: PMID 10479480

11. Very-Long-Chain (3R)-3-Hydroxyacyl Coenzyme A Dehydratase, EC 4.2.1.134
   3-hydroxytricosanoyl-CoA → (2E)-tricosenoyl-CoA + H2O  (cytosol)
   Genes: Higd2a [MGP_CAROLIEiJ_G0018539] or Hacd2 [MGP_CAROLIEiJ_G0020699] or Hacd1 [MGP_CAROLIEiJ_G0023189] or Hacd4 [MGP_CAROLIEiJ_G0026140] or Hacd3 [MGP_CAROLIEiJ_G0032350]
   Evidence: PMID 10479480

12. Very-Long-Chain Enoyl Coenzyme A Reductase, EC 1.3.1.93
   (2E)-tricosenoyl-CoA + H+ + NADPH → NADP+ + tricosanoyl-CoA  (cytosol)
   Genes: Tecr [MGP_CAROLIEiJ_G0031272]
   Evidence: PMID 10479480